Organism: Lactuca sativa
Source: MapMan bin assignment (PLAZA 5.0)

Genes assigned to this bin (1):
- Lsat_1_v5_gn_1_78540

MapMan bin: Protein biosynthesis > organelle machinery > mitochondrial ribosome > large ribosomal subunit proteome > component mtRPL2-C-terminal
Identifier: 17.7.1.1.3
Parent bin: Protein biosynthesis > organelle machinery > mitochondrial ribosome > large ribosomal subunit proteome
